Peptidoglycan biosynthesis in Amycolatopsis alba DSM 44262

Class: Cell wall biogenesis. Proteins placed by automatic annotation (unreviewed entries).

Member: D-alanine--D-alanine ligase (EC 6.3.2.4). Genes: vanB (CFP75_21525, A0A229RQ44), ddl (CFP75_13850, A0A229RYD5)
  2 D-alanine + ATP = D-alanyl-D-alanine + ADP + phosphate + H(+) [RHEA:11224]
Member: UDP-N-acetylmuramate dehydrogenase (EC 1.3.1.98). Genes: murB (CFP75_07375, A0A229S3H1)
  UDP-N-acetyl-alpha-D-muramate + NADP(+) = UDP-N-acetyl-3-O-(1-carboxyvinyl)-alpha-D-glucosamine + NADPH + H(+) [RHEA:12248]
Member: glutamate racemase (EC 5.1.1.3). Genes: murI (CFP75_09315, A0A229S1I1)
  L-glutamate = D-glutamate [RHEA:12813]
Member: UDP-N-acetylmuramoyl-L-alanine--D-glutamate ligase (EC 6.3.2.9). Genes: murD (CFP75_26570, A0A229RJB5)
  UDP-N-acetyl-alpha-D-muramoyl-L-alanine + D-glutamate + ATP = UDP-N-acetyl-alpha-D-muramoyl-L-alanyl-D-glutamate + ADP + phosphate + H(+) [RHEA:16429]
Member: UDP-N-acetylglucosamine 1-carboxyvinyltransferase (EC 2.5.1.7). Genes: murA (CFP75_39385, A0A229R9P6)
  phosphoenolpyruvate + UDP-N-acetyl-alpha-D-glucosamine = UDP-N-acetyl-3-O-(1-carboxyvinyl)-alpha-D-glucosamine + phosphate [RHEA:18681]
Member: UDP-N-acetylmuramate--L-alanine ligase (EC 6.3.2.8). Genes: murC (CFP75_26585, A0A229RJY0)
  UDP-N-acetyl-alpha-D-muramate + L-alanine + ATP = UDP-N-acetyl-alpha-D-muramoyl-L-alanine + ADP + phosphate + H(+) [RHEA:23372]
Member: UDP-N-acetylmuramoyl-L-alanyl-D-glutamate--2,6-diaminopimelate ligase (EC 6.3.2.13). Genes: murE (CFP75_26555, A0A229RJD9)
  UDP-N-acetyl-alpha-D-muramoyl-L-alanyl-D-glutamate + meso-2,6-diaminopimelate + ATP = UDP-N-acetyl-alpha-D-muramoyl-L-alanyl-gamma-D-glutamyl-meso-2,6-diaminopimelate + ADP + phosphate + H(+) [RHEA:23676]
Member: UDP-N-acetylmuramoyl-tripeptide--D-alanyl-D-alanine ligase (EC 6.3.2.10). Genes: murF (CFP75_26560, A0A229RK17)
  D-alanyl-D-alanine + UDP-N-acetyl-alpha-D-muramoyl-L-alanyl-gamma-D-glutamyl-meso-2,6-diaminopimelate + ATP = UDP-N-acetyl-alpha-D-muramoyl-L-alanyl-gamma-D-glutamyl-meso-2,6-diaminopimeloyl-D-alanyl-D-alanine + ADP + phosphate + H(+) [RHEA:28374]
Member: phospho-N-acetylmuramoyl-pentapeptide-transferase (EC 2.7.8.13). Genes: mraY (CFP75_26565, A0A229RJK3)
  UDP-N-acetyl-alpha-D-muramoyl-L-alanyl-gamma-D-glutamyl-meso-2,6-diaminopimeloyl-D-alanyl-D-alanine + di-trans,octa-cis-undecaprenyl phosphate = di-trans,octa-cis-undecaprenyl diphospho-N-acetyl-alpha-D-muramoyl-L-alanyl-D-glutamyl-meso-2,6-diaminopimeloyl-D-alanyl-D-alanine + UMP [RHEA:28386]
Member: undecaprenyldiphospho-muramoylpentapeptide beta-N-acetylglucosaminyltransferase (EC 2.4.1.227). Genes: murG (CFP75_33300, A0A229REB6), murG (CFP75_26580, A0A229RJB9)
  di-trans,octa-cis-undecaprenyl diphospho-N-acetyl-alpha-D-muramoyl-L-alanyl-D-glutamyl-meso-2,6-diaminopimeloyl-D-alanyl-D-alanine + UDP-N-acetyl-alpha-D-glucosamine = di-trans,octa-cis-undecaprenyl diphospho-[N-acetyl-alpha-D-glucosaminyl-(1->4)]-N-acetyl-alpha-D-muramoyl-L-alanyl-D-glutamyl-meso-2,6-diaminopimeloyl-D-alanyl-D-alanine + UDP + H(+) [RHEA:31227]
Other members. Genes: CFP75_41080 (A0A229R894), CFP75_38405 (A0A229R9W0), CFP75_15870 (A0A229RVR8), CFP75_10360 (A0A229S0U9), CFP75_07950 (A0A229S2M0), CFP75_07370 (A0A229S2Y7)
